Lipid A biosynthesis in Vitreoscilla filiformis ATCC 15551

Genome GCF_002222655.1 (Betaproteobacteria); 9 of 9 orthologous groups present.

- LpxA, Acyl-[acyl carrier protein]--UDP-N-acetylglucosamine O-acyltransferase (COG1043; EC 2.3.1.129): VITFI_RS11325 (WP_089417049.1, 282 aa)
  a (3R)-hydroxyacyl-[ACP] + UDP-N-acetyl-alpha-D-glucosamine = a UDP-3-O-[(3R)-3-hydroxyacyl]-N-acetyl-alpha-D-glucosamine + holo-[ACP]
- LpxC, UDP-3-O-acyl-N-acetylglucosamine deacetylase (COG0774; EC 3.5.1.108): VITFI_RS02505 (WP_089415671.1, 311 aa)
  a UDP-3-O-[(3R)-3-hydroxyacyl]-N-acetyl-alpha-D-glucosamine + H2O = a UDP-3-O-[(3R)-3-hydroxyacyl]-alpha-D-glucosamine + acetate
- LpxD, UDP-3-O-[3-hydroxymyristoyl] glucosamine N-acyltransferase (COG1044; EC 2.3.1.191): VITFI_RS11335 (WP_232476589.1, 352 aa)
  a UDP-3-O-[(3R)-3-hydroxyacyl]-alpha-D-glucosamine + a (3R)-hydroxyacyl-[ACP] = a UDP-2-N,3-O-bis[(3R)-3-hydroxyacyl]-alpha-D-glucosamine + holo-[ACP] + H(+)
- LpxB, Lipid A disaccharide synthetase (COG0763; EC 2.4.1.182): VITFI_RS11320 (WP_089418116.1, 379 aa)
  a lipid X + a UDP-2-N,3-O-bis[(3R)-3-hydroxyacyl]-alpha-D-glucosamine = a lipid A disaccharide + UDP + H(+)
- LpxK, Tetraacyldisaccharide-1-P 4'-kinase (Lipid A 4'-kinase) (COG1663; EC 2.7.1.130): VITFI_RS09300 (WP_089416711.1, 367 aa)
  a lipid A disaccharide + ATP = a lipid IVA + ADP + H(+)
- KdsA, 3-deoxy-D-manno-octulosonic acid (KDO) 8-phosphate synthase (COG2877; EC 2.5.1.55): VITFI_RS11655 (WP_089417103.1, 284 aa)
  D-arabinose 5-phosphate + phosphoenolpyruvate + H2O = 3-deoxy-alpha-D-manno-2-octulosonate-8-phosphate + phosphate
- KdsB, CMP-2-keto-3-deoxyoctulosonic acid synthetase (COG1212; EC 2.7.7.38): VITFI_RS09290 (WP_232476546.1, 259 aa)
  3-deoxy-alpha-D-manno-oct-2-ulosonate + CTP = CMP-3-deoxy-beta-D-manno-octulosonate + diphosphate
- KdtA, 3-deoxy-D-manno-octulosonic-acid transferase (COG1519; EC 2.4.99.12;EC 2.4.99.13): VITFI_RS14530 (WP_232476629.1, 441 aa)
  a lipid IVA + CMP-3-deoxy-beta-D-manno-octulosonate = an alpha-Kdo-(2->6)-lipid IVA + CMP + H(+); an alpha-Kdo-(2->6)-lipid IVA + CMP-3-deoxy-beta-D-manno-octulosonate = an alpha-Kdo-(2->4)-alpha-Kdo-(2->6)-lipid IVA + CMP + H(+)
- LpxP, Palmitoleoyl-ACP: Kdo2-lipid-IV acyltransferase (COG1560; EC 2.3.1.242): VITFI_RS04145 (WP_089415918.1, 288 aa), VITFI_RS04150 (WP_089415919.1, 304 aa)
  (9Z)-hexadecenoyl-[ACP] + alpha-Kdo-(2->4)-alpha-Kdo-(2->6)-lipid IVA (E. coli) = (9Z)-hexadecenoyl-(Kdo)2-lipid IVA (E. coli) + holo-[ACP]
